Biotin metabolism - Nocardiopsis moroccensis ZS3416R2A
KEGG pathway nmor00780
Organism: Nocardiopsis moroccensis ZS3416R2A (Prokaryotes > Bacteria > Actinomycetota > Streptosporangiales)
Genes are placed on KEGG's reference pathway by orthology. The organism may not use every step.
Only part of this genome's gene assignments is listed here.
Class: Metabolism > Metabolism of cofactors and vitamins

Biotin (vitamin H or vitamin B7) is the essential cofactor of biotin-dependent carboxylases, such as pyruvate carboxylase and acetyl-CoA carboxylase. Mammals cannot synthesize biotin, while in bacteria, fungi, and plants it is synthesized from pimelate thioester through different pathways. In E. coli and many organisms, pimelate thioester is derived from malonyl-ACP. The pathway starts with the methylation to malonyl-ACP methyl ester, followed by the fatty acid chain elongation cycle to form pimeloyl-ACP methyl ester, which is then demethylated to form pimeloyl-ACP. Pimeloyl-ACP is converted to biotin through the final four steps in the biotin bicyclic ring assembly, which are conserved among biotin-producing organisms. In B. subtilis, biotin is derived from pimeloyl-ACP formed by oxidative cleavage of long-chain acyl-ACPs. Some bacteria synthesize biotin from pimeloyl-CoA derived from pimelate. Biotin is covalently attached to biotin-dependent carboxylase by biotin protein ligase, also known as holocarboxylase synthase in mammals, to form an active holocarboxylase. After degradation of the biotinylated carboxylase into biocytin, it is further degraded by biotinidase to release free biotin, which is recycled in holocarboxylase synthesis. Biotin is catabolized by beta-oxidation of the valeric acid side chain or oxidation of sulfur in the heterocyclic ring.

## Reactions
  Malonyl-[acp] methyl ester => 3-Ketoglutaryl-[acp] methyl ester. Malonyl-[acp] methyl ester + Malonyl-[acyl-carrier protein] <=> 3-Ketoglutaryl-[acp] methyl ester + CO2 + Acyl-carrier protein (R10115, EC 2.3.1.179). Catalysed by 3-oxoacyl-[acyl-carrier-protein] synthase II: fabF (ACUKCB_11115).
  Glutaryl-[acp] methyl ester => 3-Ketopimeloyl-[acp] methyl ester. Glutaryl-[acp] methyl ester + Malonyl-[acyl-carrier protein] <=> 3-Ketopimeloyl-[acp] methyl ester + CO2 + Acyl-carrier protein (R10119, EC 2.3.1.179). Catalysed by 3-oxoacyl-[acyl-carrier-protein] synthase II: fabF.
